EMBL GEMs Demequina flava NBRC 105854: Anaplerotic Reactions
Organism: Demequina flava NBRC 105854
4 reactions and 4 genes.
The model file names no subsystems; reactions are grouped by the subsystem or pathway that their identifiers have in BiGG, VMH, KEGG or MetaCyc, so a group may be only a fragment of its pathway.

1. Inorganic diphosphatase (PPA), EC 3.6.1.1
   H2O + Diphosphate => H+ + 2 Phosphate  (cytosol)
   Genes: WP_061961564.1 or WP_061961678.1

2. Inorganic triphosphatase (PPA2), EC 3.6.1.25
   H2O + Inorganic triphosphate => H+ + Phosphate + Diphosphate  (cytosol)
   Genes: WP_061961678.1

3. Phosphoenolpyruvate carboxylase (PPC), EC 4.1.1.31
   CO2 + H2O + Phosphoenolpyruvate => H+ + Oxaloacetate + Phosphate  (cytosol)
   Genes: WP_061962595.1

4. Phosphoenolpyruvate carboxykinase (PPCK), EC 4.1.1.49
   ATP + Oxaloacetate => ADP + CO2 + Phosphoenolpyruvate  (cytosol)
   Genes: WP_061960761.1